Dimethylallyl diphosphate biosynthesis in Flavobacterium sinopsychrotolerans

Class: Isoprenoid biosynthesis. Proteins placed by automatic annotation (unreviewed entries).

Other members. Genes: SAMN04487942_2520 (A0A1H8NYD0)
